# Coenzyme metabolism > chlorophyll metabolism > chlorophyll biosynthesis > Mg-protoporphyrin IX monomethylester cyclase complex > catalytic component CRD1

Organism: Ananas comosus
Source: MapMan bin assignment (PLAZA 5.0)

Genes assigned to this bin (1):
- Aco001729

Identifier: 7.13.1.3.1
Parent bin: Coenzyme metabolism > chlorophyll metabolism > chlorophyll biosynthesis > Mg-protoporphyrin IX monomethylester cyclase complex
